IMP biosynthesis via salvage pathway in Heterobasidion irregulare TC 32-1

Class: Purine metabolism. Proteins placed by automatic annotation (unreviewed entries).

Other members. Genes: HETIRDRAFT_475429 (W4K7V6), HETIRDRAFT_475471 (W4K831)
